IMP biosynthesis via de novo pathway in Plasmodium fragile

Class: Purine metabolism. Proteins placed by automatic annotation (unreviewed entries).

Sub-pathway: 5-amino-1-(5-phospho-D-ribosyl)imidazole-4-carboxamide from 5-amino-1-(5-phospho-D-ribosyl)imidazole-4-carboxylate
Step 2 of 2: adenylosuccinate lyase (EC 4.3.2.2). Genes: AK88_01365 (A0A0D9QQM5)
  (2S)-2-[5-amino-1-(5-phospho-beta-D-ribosyl)imidazole-4-carboxamido]succinate = 5-amino-1-(5-phospho-beta-D-ribosyl)imidazole-4-carboxamide + fumarate [RHEA:23920]
  N(6)-(1,2-dicarboxyethyl)-AMP = fumarate + AMP [RHEA:16853]
